One subsystem of AGORA2 Bacillus andreraoultii KW 12, a genome-scale metabolic model of Bacillus andreraoultii KW 12, version 2.01: 5 reactions and 4 genes.

1. diaminopimelate epimerase, EC 5.1.1.7
   LL-2,6-Diaminoheptanedioate <=> meso-2,6-Diaminoheptanedioate  (cytosol)
   Genes: BN1078_RS19065

2. diaminopimelate decarboxylase, EC 4.1.1.20
   meso-2,6-Diaminoheptanedioate + H+ => CO2 + L-lysine  (cytosol)
   Genes: BN1078_RS12520

3. Lysine 2,3-aminomutase (EC 5.4.3.2)
   L-lysine <=> (3S)-3,6-Diaminohexanoate  (cytosol)
   Genes: BN1078_RS01250

4. lysine decarboxylase, EC 4.1.1.18
   H+ + L-lysine => 1,5-Diaminopentane + CO2  (cytosol)
   Genes: BN1078_RS13545

5. L-2-Amino-6-oxopimelate conversion to 2,3,4,5-Tetrahydrodipicolinate (spontaneous)
   L-2-Amino-6-oxopimelate => H2O + H+ + 2,3,4,5-Tetrahydrodipicolinate  (cytosol)

Genes: BN1078_RS12520, BN1078_RS19065, BN1078_RS01250, BN1078_RS13545

Subsystem: Lysine metabolism